Organism: Dromaius novaehollandiae. Proteins placed by automatic annotation (unreviewed entries).

Sub-pathway: L-homocysteine from S-adenosyl-L-homocysteine
Step 1 of 1: adenosylhomocysteinase (EC 3.13.2.1). Genes: ENSDNVG00000005728.1 (A0A8C4JKF1), ENSDNVG00000015599.1 (A0A8C4KGV2), AHCY (A0A8C4KQX5)
  S-adenosyl-L-homocysteine + H2O = L-homocysteine + adenosine [RHEA:21708]

Pathway: L-homocysteine biosynthesis (amino-acid biosynthesis) in Dromaius novaehollandiae.
